Organism: Nonomuraea zeae. Proteins placed by automatic annotation (unreviewed entries).

Sub-pathway: glycine from L-threonine
Step 1 of 2: L-threonine 3-dehydrogenase (EC 1.1.1.103). Genes: tdh (ETD85_50575, A0A5S4FLW6)
  L-threonine + NAD(+) = (2S)-2-amino-3-oxobutanoate + NADH + H(+) [RHEA:13161]
Step 2 of 2: glycine C-acetyltransferase (EC 2.3.1.29). Genes: kbl (ETD85_50580, A0A5S4FLZ0)
  glycine + acetyl-CoA = (2S)-2-amino-3-oxobutanoate + CoA [RHEA:20736]

Pathway: L-threonine degradation via oxydo-reductase pathway (amino-acid degradation) in Nonomuraea zeae.
